Phytohormone action > brassinosteroid > perception and signal transduction > protein phosphatase (BSU/BSL)
Glycine max, MapMan bin assignment (PLAZA 5.0)

Identifier: 11.3.2.2
Parent bin: Phytohormone action > brassinosteroid > perception and signal transduction

Genes assigned to this bin (6):
- LOC100816091 (serine/threonine-protein phosphatase BSL3)
- LOC100788485 (serine/threonine-protein phosphatase BSL3)
- LOC100790406 (serine/threonine-protein phosphatase BSL3)
- LOC100805538 (serine/threonine-protein phosphatase BSL1)
- LOC100776048 (serine/threonine-protein phosphatase BSL3)
- LOC100809465 (serine/threonine-protein phosphatase BSL1)
